# DNA replication - Fervidobacterium riparium
KEGG pathway frr03030
Organism: Fervidobacterium riparium (Prokaryotes > Bacteria > Thermotogota > Fervidobacterium)
The steps and any description are KEGG's general ones. This genome's genes are matched to them by orthology.
Class: Genetic Information Processing > Replication and repair

Genes
  IB67_09145: DNA polymerase III subunit epsilon [K02342; EC 2.7.7.7]
  polC (IB67_00815): DNA polymerase III PolC [K03763; EC 2.7.7.7]
  IB67_02230: DNA polymerase III subunits gamma and tau [K02343; EC 2.7.7.7]
  IB67_03540: DNA polymerase III subunit beta [K02338; EC 2.7.7.7]
  IB67_04680: DNA helicase [K02314; EC 5.6.2.3]
  IB67_04645: single-stranded DNA-binding protein [K03111]
  IB67_02920: ribonuclease HII [K03470; EC 3.1.26.4]
  IB67_04255: DNA polymerase [K02335; EC 2.7.7.7]
  ligA (IB67_05645): NAD-dependent DNA ligase LigA [K01972; EC 6.5.1.2]
